S-adenosyl-L-methionine biosynthesis in Marinobacter lutaoensis

Class: Amino-acid biosynthesis. Proteins placed by automatic annotation (unreviewed entries).

Sub-pathway: S-adenosyl-L-methionine from L-methionine
Step 1 of 1: methionine adenosyltransferase (EC 2.5.1.6). Genes: metK (BTO32_10415, A0A1V2DR19)
  L-methionine + ATP + H2O = S-adenosyl-L-methionine + phosphate + diphosphate [RHEA:21080]
